Organism: Thermoflavimicrobium dichotomicum. Proteins placed by automatic annotation (unreviewed entries).

Sub-pathway: 4-methyl-5-(2-phosphoethyl)-thiazole from 5-(2-hydroxyethyl)-4-methylthiazole
Step 1 of 1: hydroxyethylthiazole kinase (EC 2.7.1.50). Genes: thiM (SAMN05421852_1025, A0A1I3L2J2)
  5-(2-hydroxyethyl)-4-methylthiazole + ATP = 4-methyl-5-(2-phosphooxyethyl)-thiazole + ADP + H(+) [RHEA:24212]

Sub-pathway: thiamine phosphate from 4-amino-2-methyl-5-diphosphomethylpyrimidine and 4-methyl-5-(2-phosphoethyl)-thiazole
Step 1 of 1: thiamine phosphate synthase (EC 2.5.1.3). Genes: thiE (SAMN05421852_10278, A0A1I3L814)
  2-(2-carboxy-4-methylthiazol-5-yl)ethyl phosphate + 4-amino-2-methyl-5-(diphosphooxymethyl)pyrimidine + 2 H(+) = thiamine phosphate + CO2 + diphosphate [RHEA:47848]
  4-methyl-5-(2-phosphooxyethyl)-thiazole + 4-amino-2-methyl-5-(diphosphooxymethyl)pyrimidine + H(+) = thiamine phosphate + diphosphate [RHEA:22328]
  2-[(2R,5Z)-2-carboxy-4-methylthiazol-5(2H)-ylidene]ethyl phosphate + 4-amino-2-methyl-5-(diphosphooxymethyl)pyrimidine + 2 H(+) = thiamine phosphate + CO2 + diphosphate [RHEA:47844]

Sub-pathway: thiamine diphosphate from thiamine phosphate
Step 1 of 1: thiamine-phosphate kinase (EC 2.7.4.16). Genes: thiL (SAMN05421852_11922, A0A1I3TR83)
  thiamine phosphate + ATP = thiamine diphosphate + ADP [RHEA:15913]

Not placed at a step:
Member: glycine oxidase (EC 1.4.3.19). Genes: SAMN05421852_104120 (A0A1I3NFS6)
  glycine + O2 + H2O = glyoxylate + H2O2 + NH4(+) [RHEA:11532]
Member: tRNA uracil 4-sulfurtransferase (EC 2.8.1.4). Genes: thiI (SAMN05421852_104104, A0A1I3NDU8)
  [ThiI sulfur-carrier protein]-S-sulfanyl-L-cysteine + a uridine in tRNA + 2 reduced [2Fe-2S]-[ferredoxin] + ATP + H(+) = [ThiI sulfur-carrier protein]-L-cysteine + a 4-thiouridine in tRNA + 2 oxidized [2Fe-2S]-[ferredoxin] + AMP + diphosphate [RHEA:24176]
  [ThiS sulfur-carrier protein]-C-terminal Gly-Gly-AMP + S-sulfanyl-L-cysteinyl-[cysteine desulfurase] + AH2 = [ThiS sulfur-carrier protein]-C-terminal-Gly-aminoethanethioate + L-cysteinyl-[cysteine desulfurase] + A + AMP + 2 H(+) [RHEA:43340]
Member: phosphomethylpyrimidine synthase (EC 4.1.99.17). Genes: thiC (SAMN05421852_110104, A0A1I3RQB1)
  5-amino-1-(5-phospho-beta-D-ribosyl)imidazole + S-adenosyl-L-methionine = 4-amino-2-methyl-5-(phosphooxymethyl)pyrimidine + CO + 5'-deoxyadenosine + formate + L-methionine + 3 H(+) [RHEA:24840]
Member: thiazole synthase (EC 2.8.1.10). Genes: thiG (SAMN05421852_104118, A0A1I3NFP0)
  [ThiS sulfur-carrier protein]-C-terminal-Gly-aminoethanethioate + 2-iminoacetate + 1-deoxy-D-xylulose 5-phosphate = [ThiS sulfur-carrier protein]-C-terminal Gly-Gly + 2-[(2R,5Z)-2-carboxy-4-methylthiazol-5(2H)-ylidene]ethyl phosphate + 2 H2O + H(+) [RHEA:26297]

Pathway: thiamine diphosphate biosynthesis (cofactor biosynthesis) in Thermoflavimicrobium dichotomicum.
